Carbohydrate-active enzymes of one genome, by CAZy family (locus or protein name [GenBank protein]).
Glycoside Hydrolases (GH) in 26 proteins; GlycosylTransferases (GT) in 20 proteins; Carbohydrate Esterases (CE) in 2 proteins; Carbohydrate-Binding Modules (CBM) in 6 proteins

GH1 (4): IGS65_003305 [QQL48192.1]; IGS65_001230 (LacG) [QQL47489.1]; IGS65_002750 [QQL47776.1]; IGS65_000735 [QQL47395.1]
GH8 (1): IGS65_001480 [QQL47538.1]
GH13 (4): IGS65_003720 [QQL47962.1]; IGS65_003730 (GtfA) [QQL47964.1]; IGS65_000785 [QQL47405.1]; IGS65_006995 (TreC) [QQL46827.1]
GH23 (1): IGS65_002845 [QQL47794.1]
GH25 (2): IGS65_004595 [QQL48127.1]; IGS65_004515 [QQL48112.1]
GH32 (2): IGS65_009240 [QQL47208.1]; IGS65_008030 [QQL46992.1]
GH36 (1): IGS65_003750 [QQL47968.1]
GH66 (1): IGS65_007010 [QQL46830.1]
GH68 (1): IGS65_006950 [QQL46819.1]
GH70 (3): IGS65_003630 [QQL47944.1]; IGS65_003205 [QQL47862.1]; IGS65_003210 [QQL47863.1]
GH73 (1): IGS65_008020 [QQL46990.1]
GH77 (1): IGS65_000905 (MalQ) [QQL47426.1]
GHnc (1): IGS65_007500 [QQL46915.1]
GT1 (1): IGS65_009355 [QQL47230.1]
GT2 (6): IGS65_003955 [QQL48007.1]; IGS65_003995 [QQL48015.1]; IGS65_003960 [QQL48008.1]; IGS65_007130 [QQL46851.1]; IGS65_001475 [QQL47537.1]; IGS65_003980 [QQL48012.1]
GT4 (3): IGS65_000795 [QQL47407.1]; IGS65_004000 [QQL48016.1]; IGS65_000790 [QQL47406.1]
GT5 (1): IGS65_001030 (GlgA) [QQL47451.1]
GT8 (1): IGS65_003045 [QQL47832.1]
GT28 (1): IGS65_005195 [QQL46508.1]
GT35 (2): IGS65_001035 [QQL47452.1]; IGS65_000910 (GlgP) [QQL47427.1]
GT51 (3): IGS65_008880 (Pbp2A) [QQL47142.1]; IGS65_008690 (Pbp1B) [QQL47105.1]; IGS65_005575 (Pbp1A) [QQL46579.1]
GT119 (2): IGS65_004495 [QQL48108.1]; IGS65_001925 [QQL47622.1]
CE4 (1): IGS65_004880 [QQL46448.1]
CE9 (1): IGS65_005700 (NagA) [QQL46604.1]
CBM41+CBM48+GH13 (1): IGS65_001010 (PulA) [QQL47447.1]
CBM48+GH13 (1): IGS65_001015 (GlgB) [QQL47448.1]
CBM50 (2): IGS65_007505 [QQL46916.1]; IGS65_006025 [QQL46666.1]
CBM66+GH32+CBM66 (1): IGS65_008025 [QQL46991.1]

Together, these records describe Streptococcus mutans 27-3.